2490856.3 (emmamglass/ProbioticsAndWomensHealth): Glycine, serine and threonine metabolism
Organism: Paenibacillus oralis
31 reactions and 57 genes.
The model file names no subsystems; reactions are grouped by the subsystem or pathway that their identifiers have in BiGG, VMH, KEGG or MetaCyc, so a group may be only a fragment of its pathway.
The model names genes by KEGG entries, such as plut:EI981_23015. These are probably homologs, not this organism's own genes.

- L-Homoserine + ATP -> O-Phospho-L-homoserine + ADP + H+ in the cytosol. ATP:L-homoserine O-phosphotransferase (EC 2.7.1.39), encoded by plut:EI981_23015 or this:HZT40_22850.
- H2O + O-Phospho-L-homoserine -> Phosphate + L-Threonine in the cytosol. O-Phospho-L-homoserine phospho-lyase (adding water) (EC 4.2.3.1, 4.2.99.2), encoded by pyg:AWM70_13525.
- L-Threonine -> NH3 + 2-Oxobutyrate in the cytosol. L-serine dehydratase (EC 4.3.1.19), encoded by plut:EI981_04285.
- Creatine + H2O -> Urea + Sarcosine in the cytosol. Creatine amidinohydrolase (EC 3.5.3.3), encoded by mamo:A6B35_32655 or djj:COP05_06865.
- H2O + O2 + Sarcosine -> Glycine + Formaldehyde + H2O2 in the cytosol. SARCOX-RXN (EC 1.5.3.1), encoded by ppq:PPSQR21_010260 or kol:Kole_1011 or ppq:PPSQR21_010250 or hoh:Hoch_2310 or pphr:APZ00_21025.
- Lipoylprotein + Glycine + H+ <-> CO2 + S-Aminomethyldihydrolipoylprotein in the cytosol. Glycine-Cleavage Complex (Lipoylprotein), Mitochondrial (EC 1.4.4.2), encoded by pyg:AWM70_09555 or pxl:BS614_26785.
- S-Aminomethyldihydrolipoylprotein + Tetrahydrofolate <-> Dihydrolipolprotein + NH3 + 5-10-Methylenetetrahydrofolate in the cytosol. S-Aminomethyldihydrolipoylprotein:(6S)-Tetrahydrofolate Aminomethyltransferase (Ammonia-Forming) (EC 2.1.2.10), encoded by gxl:H845_66 or ppm:PPSC2_18855.
- L-Serine + Tetrahydrofolate <-> H2O + Glycine + 5-10-Methylenetetrahydrofolate in the cytosol. 5,10-Methylenetetrahydrofolate:glycine hydroxymethyltransferase (EC 2.1.2.1), encoded by rgl:CS053_14505 or plen:EIM92_06315 or aji:C0Z10_10315.
- L-Glutamate + Glyoxalate <-> 2-Oxoglutarate + Glycine in the cytosol. Glycine Transaminase (EC 2.6.1.4, 2.6.1.44), encoded by plen:EIM92_00870.
- phosphoserine + 2-Oxoglutarate <-> 3-Phosphonooxypyruvate + L-Glutamate in the cytosol. 3Php Transaminase (EC 2.6.1.52), encoded by plen:EIM92_20030 or ppsc:EHS13_10415.
- L-Aspartate4-semialdehyde + L-Glutamate <-> L-2,4-Diaminobutyrate + 2-Oxoglutarate in the cytosol. L-2,4-diaminobutyrate:2-oxoglutarate 4-aminotransferase (EC 2.6.1.-, 2.6.1.76), encoded by pow:IJ21_46110 or bps:BPSS1635 or scu:SCE1572_25070 or mmob:F6R98_00885.
- O2 + 2-Oxoglutarate + Ectoine -> 5-Hydroxyectoine + CO2 + Succinate in the cytosol. rxn07840 (EC 1.14.11.-, 1.14.11.55), encoded by gym:GYMC10_5662.
- H+ + L-2,4-Diaminobutyrate -> 1,3-Propanediamine + CO2 in the cytosol. L-2,4-diaminobutanoate carboxy-lyase (EC 4.1.1.86), encoded by pkb:B4V02_13210.
- H2O + (2S)-2-acetamido-4-aminobutanoate <-> Acetate + L-2,4-Diaminobutyrate in the cytosol. N2-acetyl-L-2,4-diaminobutanoate amidohydrolase (EC 3.5.1.-, 3.5.1.125), encoded by daa:AKL17_0185.
- NAD + 3-Phosphoglycerate <-> NADH + H+ + 3-Phosphonooxypyruvate in the cytosol. Phosphoglycerate Dehydrogenase (EC 1.1.1.95), encoded by lbn:LBUCD034_0066 or plen:EIM92_14055 or pnp:IJ22_33610.
- Acetyl-CoA + Glycine <-> L-2-Amino-acetoacetate + CoA in the cytosol. Acetyl-Coa:Glycine C-Acetyltransferase (EC 2.3.1.29), encoded by stu:STH8232_0144.
- NAD + Dihydrolipolprotein <-> NADH + H+ + Lipoylprotein in the cytosol. dihydrolipoylprotein:NAD+ oxidoreductase (EC 1.8.1.4), encoded by plut:EI981_11420 or ppoy:RE92_08585 or mgy:MGMSRv2__3601 or plut:EI981_09965 or btp:D805_1779.
- Ectoine + H2O <-> (2S)-2-acetamido-4-aminobutanoate in the cytosol. R09800 (EC 3.5.4.44), encoded by htq:FRZ44_08400 or pbo:PACID_31230 or ocm:CBP12_08025 or gst:HW35_17680.
- NADP + Glycerate <-> Hydroxypyruvate + NADPH + H+ in the cytosol. D-Glycerate Dehydrogenase (EC 1.1.1.79, 1.1.1.81), encoded by plen:EIM92_20560.
- NAD + Glycerate <-> NADH + H+ + Hydroxypyruvate in the cytosol. D-Glycerate Dehydrogenase (EC 1.1.1.26, 1.1.1.29, 1.1.1.81), encoded by plen:EIM92_20560.
- Betaine aldehyde + H2O + NAD <-> BET + NADH + 2 H+ in the cytosol. Betaine-Aldehyde Dehydrogenase (EC 1.2.1.8), encoded by star:G3545_24405 or hdi:HDIA_4710 or aace:A0U92_04600 or salu:DC74_68 or bbar:RHAL1_02307.
- H2O + NADP + Betaine aldehyde <-> NADPH + 2 H+ + BET in the cytosol. P-Cumic Alcohol:Nadp+ Oxidoreductase (EC 1.2.1.8), encoded by star:G3545_24405 or hdi:HDIA_4710 or aace:A0U92_04600 or salu:DC74_68 or bbar:RHAL1_02307.
- Homocysteine + BET -> Dimethylglycine + L-Methionine in the cytosol. Trimethylaminoacetate:L-homosysteine S-methyltransferase (EC 2.1.1.5), no gene assigned.
- L-Serine -> NH3 + Pyruvate in the cytosol. L-Serine Ammonia-Lyase (EC 4.2.1.13, 4.3.1.17, 4.3.1.19), encoded by pbj:VN24_22480 or pow:IJ21_02330 or plut:EI981_04285.
- Aminoacetone + H2O + O2 -> NH3 + H2O2 + 2-Oxopropanal in the cytosol. Aminoacetone:Oxygen Oxidoreductase(Deaminating) (EC 1.4.3.21, 1.4.3.4), encoded by ppq:PPSQR21_025300.
- ATP + L-Aspartate <-> ADP + 4-Phospho-L-aspartate in the cytosol. Aspartate Kinase (EC 2.7.2.4), encoded by plut:EI981_17520 or plen:EIM92_13550.
- 4-Phospho-L-aspartate + NADPH + H+ <-> NADP + Phosphate + L-Aspartate4-semialdehyde in the cytosol. Aspartate-Semialdehyde Dehydrogenase (EC 1.2.1.11), encoded by plw:D5F53_16350 or kci:CKCE_0405.
- NAD + L-Homoserine <-> NADH + H+ + L-Aspartate4-semialdehyde in the cytosol. Homoserine Dehydrogenase (EC 1.1.1.3), encoded by plw:D5F53_21965.
- NADP + L-Homoserine <-> NADPH + H+ + L-Aspartate4-semialdehyde in the cytosol. Homoserine Dehydrogenase (EC 1.1.1.3), encoded by plw:D5F53_21965.
- L-Serine + Indoleglycerol phosphate <-> H2O + L-Tryptophan + Glyceraldehyde3-phosphate in the cytosol. Tryptophan Synthase (EC 4.2.1.20), encoded by plen:EIM92_14295.
- L-Serine + CDP-diacylglycerol <-> CMP + H+ + ps_BS in the cytosol. Cdp-Diacylglycerol:L-Serine 3-Phosphatidyltransferase (EC 2.7.8.8), encoded by plut:EI981_25645.